Clusters of the STRING functional association network
Organism: Psychrobacter pasteurii
Each line gives the genes, then the name.

intA_1 (Prophage CP4-57 integrase); intS_1 (Putative prophage CPS-53 integrase); mltB_1 (Membrane-bound lytic murein transglycosylase B precursor); intS_2 (Putative prophage CPS-53 integrase); SJM37948.1 (Site-specific tyrosine recombinase XerS) -> Integrase, DNA-binding domain
ptrA (Protease 3 precursor); SJM36234.1 (Peptidase M16 inactive domain protein); SJM36465.1 (Cytochrome c2); nuoN (NADH-quinone oxidoreductase subunit N); nuoM (NADH-quinone oxidoreductase subunit M); nuoL (NADH-quinone oxidoreductase subunit L); nuoK (NADH-quinone oxidoreductase subunit K); nuoJ (NADH-quinone oxidoreductase subunit J); nuoI (NADH-quinone oxidoreductase subunit I); nuoH (NADH-quinone oxidoreductase subunit H); nuoG (NADH-quinone oxidoreductase subunit G); nuoF (NADH-quinone oxidoreductase subunit F); nuoE (NADH-quinone oxidoreductase subunit E); nuoC (NADH-quinone oxidoreductase subunit C/D); nuoB (NADH-quinone oxidoreductase subunit B); ndhC (NAD(P)H-quinone oxidoreductase subunit 3); petA (Ubiquinol-cytochrome c reductase iron-sulfur subunit); petB (Cytochrome b); petC (Cytochrome c1 precursor); fdx_1 (Ferredoxin); fdx_3 (Ferredoxin); SJM38414.1 (Hypothetical protein) -> Mixed, incl. NADH dehydrogenase activity, and Ubiquinol-cytochrome-c reductase activity
SJM36060.1 (Hypothetical protein); SJM36945.1 (Integrase core domain protein); SJM36946.1 (Hypothetical protein); SJM37726.1 (Hypothetical protein); SJM38298.1 (Hypothetical protein); SJM38299.1 (Hypothetical protein); SJM38300.1 (Hypothetical protein); higA (Antitoxin HigA) -> Mixed, incl. DDE transposase sub-family, and Helix-turn-helix XRE-family like proteins
SJM36049.1 (Hypothetical protein); SJM36050.1 (Transposase DDE domain protein); SJM36052.1 (Transposase DDE domain protein); SJM36083.1 (Transposase DDE domain protein); SJM36788.1 (Transposase DDE domain protein); SJM36804.1 (Transposase IS66 family protein); SJM36805.1 (IS66 Orf2 like protein); SJM36806.1 (Transposase); SJM36807.1 (Hypothetical protein); SJM36808.1 (Serpin (serine protease inhibitor)); frmR (Transcriptional repressor FrmR); SJM36810.1 (Hypothetical protein); SJM36969.1 (Hypothetical protein); SJM36970.1 (Transposase DDE domain protein); SJM37536.1 (Transposase DDE domain protein); SJM37537.1 (Putative transposase DNA-binding domain protein); SJM37538.1 (Hypothetical protein); SJM37539.1 (Putative acyl-CoA thioester hydrolase); SJM37763.1 (Hypothetical protein); SJM37764.1 (Transposase DDE domain protein); SJM38061.1 (Transposase IS66 family protein); SJM38367.1 (Transposase); SJM38368.1 (Transposase); SJM38369.1 (Hypothetical protein); SJM38382.1 (Hypothetical protein); SJM38386.1 (Hypothetical protein); SJM38448.1 (Thioesterase superfamily protein); SJM38475.1 (Transposase DDE domain protein); SJM38486.1 (Hypothetical protein); SJM38487.1 (Hypothetical protein); SJM38488.1 (Transposase) -> Mixed, incl. Transposition, DNA-mediated, and IS66 C-terminal element
SJM36049.1 (Hypothetical protein); SJM36050.1 (Transposase DDE domain protein); SJM36052.1 (Transposase DDE domain protein); SJM36083.1 (Transposase DDE domain protein); SJM36788.1 (Transposase DDE domain protein); SJM36969.1 (Hypothetical protein); SJM36970.1 (Transposase DDE domain protein); SJM37536.1 (Transposase DDE domain protein); SJM37537.1 (Putative transposase DNA-binding domain protein); SJM37538.1 (Hypothetical protein); SJM37539.1 (Putative acyl-CoA thioester hydrolase); SJM37763.1 (Hypothetical protein); SJM37764.1 (Transposase DDE domain protein); SJM38367.1 (Transposase); SJM38368.1 (Transposase); SJM38369.1 (Hypothetical protein); SJM38382.1 (Hypothetical protein); SJM38386.1 (Hypothetical protein); SJM38448.1 (Thioesterase superfamily protein); SJM38475.1 (Transposase DDE domain protein) -> Transposition, DNA-mediated, and Thioesterase domain
SJM36049.1 (Hypothetical protein); SJM36050.1 (Transposase DDE domain protein); SJM36052.1 (Transposase DDE domain protein); SJM36083.1 (Transposase DDE domain protein); SJM36788.1 (Transposase DDE domain protein); SJM37763.1 (Hypothetical protein); SJM37764.1 (Transposase DDE domain protein); SJM38367.1 (Transposase); SJM38368.1 (Transposase); SJM38369.1 (Hypothetical protein); SJM38382.1 (Hypothetical protein); SJM38386.1 (Hypothetical protein); SJM38475.1 (Transposase DDE domain protein) -> Mixed, incl. Transposase, IS4-like, and Transposase DDE domain
nuoL (NADH-quinone oxidoreductase subunit L); nuoK (NADH-quinone oxidoreductase subunit K); nuoJ (NADH-quinone oxidoreductase subunit J); nuoI (NADH-quinone oxidoreductase subunit I); nuoH (NADH-quinone oxidoreductase subunit H); nuoG (NADH-quinone oxidoreductase subunit G); nuoF (NADH-quinone oxidoreductase subunit F); nuoE (NADH-quinone oxidoreductase subunit E); nuoB (NADH-quinone oxidoreductase subunit B) -> Quinone, and Respiratory chain complex I
SJM36083.1 (Transposase DDE domain protein); SJM36788.1 (Transposase DDE domain protein); SJM37763.1 (Hypothetical protein); SJM37764.1 (Transposase DDE domain protein); SJM38382.1 (Hypothetical protein); SJM38386.1 (Hypothetical protein); SJM38475.1 (Transposase DDE domain protein) -> Mixed, incl. Putative transposase IS4/IS5 family, and DDE_Tnp_1-associated
SJM37536.1 (Transposase DDE domain protein); SJM37537.1 (Putative transposase DNA-binding domain protein); SJM37538.1 (Hypothetical protein); SJM37539.1 (Putative acyl-CoA thioester hydrolase); SJM38448.1 (Thioesterase superfamily protein) -> Thioesterase domain, and DDE_Tnp_1-associated
SJM36804.1 (Transposase IS66 family protein); SJM36805.1 (IS66 Orf2 like protein); SJM36806.1 (Transposase); SJM36807.1 (Hypothetical protein); SJM36808.1 (Serpin (serine protease inhibitor)); frmR (Transcriptional repressor FrmR); SJM36810.1 (Hypothetical protein); SJM38061.1 (Transposase IS66 family protein); SJM38486.1 (Hypothetical protein); SJM38487.1 (Hypothetical protein); SJM38488.1 (Transposase) -> Mixed, incl. IS66 C-terminal element, and Transposase
SJM36804.1 (Transposase IS66 family protein); SJM36805.1 (IS66 Orf2 like protein); SJM36806.1 (Transposase); SJM36807.1 (Hypothetical protein); SJM36808.1 (Serpin (serine protease inhibitor)) -> Mixed, incl. IS66 C-terminal element, and Negative regulation of proteolysis
SJM36375.1 (Hypothetical protein); SJM36377.1 (Hypothetical protein); mepA (Multidrug export protein MepA); SJM36380.1 (Putative hydrolase); SJM36381.1 (Putative hydrolase); SJM36415.1 (Hypothetical protein); SJM36988.1 (WLM domain protein); hsdR_1 (Type-1 restriction enzyme R protein); SJM36990.1 (Type I restriction enzyme R protein N terminus (HSDR_N)); SJM36991.1 (Abi-like protein); SJM36992.1 (EcoKI restriction-modification system protein HsdS); SJM36993.1 (Putative type I restriction enzymeP M protein); intA_2 (Prophage CP4-57 integrase); hsdR_2 (Type-1 restriction enzyme R protein); SJM38307.1 (Hypothetical protein); SJM38477.1 (Prophage CP4-57 regulatory protein (AlpA)); SJM38478.1 (Hypothetical protein); SJM38479.1 (T5orf172 domain protein); SJM38480.1 (Hypothetical protein); SJM38481.1 (Hypothetical protein); SJM38482.1 (Hypothetical protein); SJM38483.1 (Hypothetical protein) -> Mixed, incl. DNA modification, and AB hydrolase 4 family
SJM36415.1 (Hypothetical protein); SJM36988.1 (WLM domain protein); hsdR_1 (Type-1 restriction enzyme R protein); SJM36990.1 (Type I restriction enzyme R protein N terminus (HSDR_N)); SJM36991.1 (Abi-like protein); SJM36992.1 (EcoKI restriction-modification system protein HsdS); SJM36993.1 (Putative type I restriction enzymeP M protein); intA_2 (Prophage CP4-57 integrase); hsdR_2 (Type-1 restriction enzyme R protein); SJM38307.1 (Hypothetical protein); SJM38477.1 (Prophage CP4-57 regulatory protein (AlpA)); SJM38478.1 (Hypothetical protein); SJM38479.1 (T5orf172 domain protein); SJM38480.1 (Hypothetical protein); SJM38481.1 (Hypothetical protein); SJM38482.1 (Hypothetical protein); SJM38483.1 (Hypothetical protein) -> Mixed, incl. DNA modification, and YgjP-like, metallopeptidase domain
SJM36415.1 (Hypothetical protein); SJM36988.1 (WLM domain protein); hsdR_1 (Type-1 restriction enzyme R protein); SJM36990.1 (Type I restriction enzyme R protein N terminus (HSDR_N)); SJM36991.1 (Abi-like protein); SJM36992.1 (EcoKI restriction-modification system protein HsdS); SJM36993.1 (Putative type I restriction enzymeP M protein); intA_2 (Prophage CP4-57 integrase); hsdR_2 (Type-1 restriction enzyme R protein); SJM38307.1 (Hypothetical protein) -> DNA modification, and YgjP-like, metallopeptidase domain
SJM36988.1 (WLM domain protein); hsdR_1 (Type-1 restriction enzyme R protein); SJM36990.1 (Type I restriction enzyme R protein N terminus (HSDR_N)); SJM36992.1 (EcoKI restriction-modification system protein HsdS); SJM36993.1 (Putative type I restriction enzymeP M protein) -> DNA restriction-modification system, and WLM domain
SJM38479.1 (T5orf172 domain protein); SJM38480.1 (Hypothetical protein); SJM38481.1 (Hypothetical protein); SJM38482.1 (Hypothetical protein); SJM38483.1 (Hypothetical protein) -> Mixed, incl. N-6 DNA Methylase, and Helicase conserved C-terminal domain
SJM36375.1 (Hypothetical protein); SJM36377.1 (Hypothetical protein); mepA (Multidrug export protein MepA); SJM36380.1 (Putative hydrolase); SJM36381.1 (Putative hydrolase) -> AB hydrolase 4 family, and MatE
fhuC (Iron(3+)-hydroxamate import ATP-binding protein FhuC); hmuU (Hemin transport system permease protein HmuU); feuB (Iron-uptake system permease protein FeuB); yclQ (Putative ABC transporter solute-binding protein YclQ precursor); ybaN (Inner membrane protein YbaN); rapL (L-lysine cyclodeaminase); brnQ (Branched-chain amino acid transport system 2 carrier protein); SJM36445.1 (Hypothetical protein); SJM36446.1 (Putative transposase DNA-binding domain protein); SJM36567.1 (Hypothetical protein); SJM36568.1 (Hypothetical protein); SJM36980.1 (Hypothetical protein); SJM37568.1 (Tricarballylate dehydrogenase); SJM37799.1 (Hypothetical protein) -> Mixed, incl. ABC transporter, permease protein, BtuC-like, and Valine transport
ybaN (Inner membrane protein YbaN); rapL (L-lysine cyclodeaminase); brnQ (Branched-chain amino acid transport system 2 carrier protein); SJM36445.1 (Hypothetical protein); SJM36446.1 (Putative transposase DNA-binding domain protein) -> Mixed, incl. Valine transport, and Shikimate / quinate 5-dehydrogenase
SJM36567.1 (Hypothetical protein); SJM36568.1 (Hypothetical protein); SJM36980.1 (Hypothetical protein); SJM37568.1 (Tricarballylate dehydrogenase); SJM37799.1 (Hypothetical protein) -> Mixed, incl. HI0933-like protein, and Protein adenylylation
SJM36262.1 (Hypothetical protein); SJM36263.1 (Hypothetical protein); SJM36580.1 (Hypothetical protein); SJM36880.1 (Hypothetical protein); SJM36882.1 (Hypothetical protein); SJM37465.1 (Putative antibiotic transporter) -> Mixed, incl. MarC family integral membrane protein, and Endonuclease activity
SJM36058.1 (Transposase, Mutator family); SJM36223.1 (Transposase, Mutator family); SJM36683.1 (Hypothetical protein); SJM36684.1 (Hypothetical protein); SJM36685.1 (Hypothetical protein); SJM36686.1 (Hypothetical protein); SJM38385.1 (Transposase, Mutator family) -> Mixed, incl. Transposition, and Zinc finger, SWIM-type
SJM36059.1 (Integrase core domain protein); SJM36679.1 (Integrase core domain protein); SJM36680.1 (Hypothetical protein); SJM36681.1 (Hypothetical protein); SJM36682.1 (Integrase core domain protein); SJM36811.1 (Integrase core domain protein); SJM37358.1 (Integrase core domain protein); SJM37359.1 (Hypothetical protein); SJM37360.1 (Pirin); SJM37361.1 (Nitroreductase family protein); SJM37534.1 (Transposase); SJM37761.1 (Integrase core domain protein); SJM37762.1 (Transposase); SJM37838.1 (Hypothetical protein); SJM37839.1 (Hypothetical protein); SJM37840.1 (Hypothetical protein); SJM37841.1 (Hypothetical protein); SJM37842.1 (Hypothetical protein); SJM37843.1 (Hypothetical protein); SJM37844.1 (Hypothetical protein); SJM37845.1 (YqaJ-like viral recombinase domain protein); SJM37846.1 (Hypothetical protein); SJM37847.1 (Hypothetical protein); SJM37848.1 (Hypothetical protein); SJM37869.1 (Transposase); SJM37944.1 (Hypothetical protein); SJM37945.1 (Hypothetical protein); SJM37946.1 (Transposase); SJM37947.1 (Integrase core domain protein); SJM38346.1 (Hypothetical protein); SJM38380.1 (Integrase core domain protein); SJM38381.1 (Hypothetical protein); SJM38398.1 (Integrase core domain protein); SJM38399.1 (Hypothetical protein); SJM38400.1 (Hypothetical protein); SJM38401.1 (Transposase); SJM38402.1 (Integrase core domain protein); SJM38439.1 (Transposase); appY (HTH-type transcriptional regulator AppY) -> Mixed, incl. Integrase, catalytic core, and Transposase IS3/IS911family
SJM36059.1 (Integrase core domain protein); SJM36679.1 (Integrase core domain protein); SJM36680.1 (Hypothetical protein); SJM36681.1 (Hypothetical protein); SJM36682.1 (Integrase core domain protein); SJM36811.1 (Integrase core domain protein); SJM37358.1 (Integrase core domain protein); SJM37359.1 (Hypothetical protein); SJM37360.1 (Pirin); SJM37361.1 (Nitroreductase family protein); SJM37534.1 (Transposase); SJM37761.1 (Integrase core domain protein); SJM37762.1 (Transposase); SJM37869.1 (Transposase); SJM38346.1 (Hypothetical protein); SJM38380.1 (Integrase core domain protein); SJM38381.1 (Hypothetical protein); SJM38398.1 (Integrase core domain protein); SJM38399.1 (Hypothetical protein); SJM38400.1 (Hypothetical protein); SJM38401.1 (Transposase); SJM38402.1 (Integrase core domain protein); SJM38439.1 (Transposase); appY (HTH-type transcriptional regulator AppY) -> Integrase, catalytic core, and Transposase IS3/IS911family
SJM36679.1 (Integrase core domain protein); SJM36680.1 (Hypothetical protein); SJM36681.1 (Hypothetical protein); SJM36682.1 (Integrase core domain protein); SJM36811.1 (Integrase core domain protein); SJM37358.1 (Integrase core domain protein); SJM37359.1 (Hypothetical protein); SJM37360.1 (Pirin); SJM37361.1 (Nitroreductase family protein); SJM38346.1 (Hypothetical protein); SJM38380.1 (Integrase core domain protein); SJM38381.1 (Hypothetical protein); SJM38398.1 (Integrase core domain protein); SJM38399.1 (Hypothetical protein); SJM38400.1 (Hypothetical protein); SJM38401.1 (Transposase); SJM38402.1 (Integrase core domain protein); SJM38439.1 (Transposase); appY (HTH-type transcriptional regulator AppY) -> Mixed, incl. Integrase, catalytic core, and Transposase
SJM36679.1 (Integrase core domain protein); SJM36680.1 (Hypothetical protein); SJM36681.1 (Hypothetical protein); SJM36682.1 (Integrase core domain protein); SJM36811.1 (Integrase core domain protein); SJM37358.1 (Integrase core domain protein); SJM37359.1 (Hypothetical protein); SJM37360.1 (Pirin); SJM37361.1 (Nitroreductase family protein); SJM38380.1 (Integrase core domain protein); SJM38381.1 (Hypothetical protein); appY (HTH-type transcriptional regulator AppY) -> Mixed, incl. HTH-like domain, and Transposase
SJM36679.1 (Integrase core domain protein); SJM36680.1 (Hypothetical protein); SJM36681.1 (Hypothetical protein); SJM36682.1 (Integrase core domain protein); SJM36811.1 (Integrase core domain protein); appY (HTH-type transcriptional regulator AppY) -> Mixed, incl. DDE transposase retroviral integrase sub-family, and Transcription regulator HTH, AraC- type
SJM38346.1 (Hypothetical protein); SJM38398.1 (Integrase core domain protein); SJM38399.1 (Hypothetical protein); SJM38400.1 (Hypothetical protein); SJM38401.1 (Transposase); SJM38402.1 (Integrase core domain protein); SJM38439.1 (Transposase) -> Mixed, incl. DDE transposase retroviral integrase sub-family, and Bacterial regulatory protein, Fis family
SJM36059.1 (Integrase core domain protein); SJM37534.1 (Transposase); SJM37761.1 (Integrase core domain protein); SJM37762.1 (Transposase); SJM37869.1 (Transposase) -> Helix-turn-helix domain, and DDE transposase retroviral integrase sub-family
SJM37838.1 (Hypothetical protein); SJM37839.1 (Hypothetical protein); SJM37840.1 (Hypothetical protein); SJM37841.1 (Hypothetical protein); SJM37842.1 (Hypothetical protein); SJM37843.1 (Hypothetical protein); SJM37844.1 (Hypothetical protein); SJM37845.1 (YqaJ-like viral recombinase domain protein); SJM37846.1 (Hypothetical protein); SJM37847.1 (Hypothetical protein); SJM37848.1 (Hypothetical protein) -> Mostly uncharacterized, incl. YqaJ viral recombinase, and protein-DNA complex
SJM37842.1 (Hypothetical protein); SJM37843.1 (Hypothetical protein); SJM37844.1 (Hypothetical protein); SJM37845.1 (YqaJ-like viral recombinase domain protein); SJM37846.1 (Hypothetical protein); SJM37847.1 (Hypothetical protein) -> Mixed, incl. YqaJ viral recombinase, and protein-DNA complex
ptrA (Protease 3 precursor); SJM36234.1 (Peptidase M16 inactive domain protein); SJM36465.1 (Cytochrome c2); nuoC (NADH-quinone oxidoreductase subunit C/D); petA (Ubiquinol-cytochrome c reductase iron-sulfur subunit); petB (Cytochrome b); petC (Cytochrome c1 precursor) -> Mixed, incl. Ubiquinol-cytochrome-c reductase activity, and Peptidase M16, C-terminal
SJM37145.1 (Hypothetical protein); SJM37146.1 (Hypothetical protein); SJM37147.1 (Hypothetical protein); SJM37148.1 (Hypothetical protein); SJM37149.1 (Hypothetical protein); SJM37150.1 (Hypothetical protein) -> Uncharacterized
SJM36752.1 (Hypothetical protein); SJM36753.1 (Hypothetical protein); SJM36926.1 (Hypothetical protein); SJM36927.1 (Hypothetical protein); SJM36928.1 (Hypothetical protein) -> Mixed, incl. Signal
SJM36271.1 (Membrane bound YbgT-like protein); cydB (Cytochrome bd-I ubiquinol oxidase subunit 2); cydA (Cytochrome bd ubiquinol oxidase subunit 1); cydD (ATP-binding/permease protein CydD); SJM36275.1 (Putative ABC transporter ATP-binding protein) -> Aerobic electron transport chain, and Type 1 protein exporter
cc4 (Cytochrome c4 precursor); SJM36570.1 (Hypothetical protein); SJM36571.1 (Cytochrome C oxidase, mono-heme subunit/FixO); SJM36572.1 (Cbb3-type cytochrome oxidase component FixQ); ccoP2 (Cbb3-type cytochrome c oxidase subunit CcoP2); SJM36574.1 (Ubp3 associated protein Bre5); cycA (Cytochrome c-552 precursor); fdhC (Fructose dehydrogenase cytochrome subunit precursor); SJM37676.1 (Gluconate 2-dehydrogenase cytochrome c subunit precursor); soxA_1 (SoxAX cytochrome complex subunit A precursor); pacS (Putative copper-transporting ATPase PacS); SJM38009.1 (Hypothetical protein); SJM38010.1 (Cytochrome oxidase maturation protein cbb3-type); blh_2 (Beta-lactamase hydrolase-like protein); norB (Nitric oxide reductase subunit B); soxA_2 (SoxAX cytochrome complex subunit A precursor) -> Mixed, incl. Cytochrome c, and Cytochrome-c oxidase activity
SJM36570.1 (Hypothetical protein); SJM36571.1 (Cytochrome C oxidase, mono-heme subunit/FixO); SJM36572.1 (Cbb3-type cytochrome oxidase component FixQ); ccoP2 (Cbb3-type cytochrome c oxidase subunit CcoP2); SJM36574.1 (Ubp3 associated protein Bre5) -> Mixed, incl. Respiratory chain, and Alpha-helical ferredoxin
cycA (Cytochrome c-552 precursor); fdhC (Fructose dehydrogenase cytochrome subunit precursor); SJM37676.1 (Gluconate 2-dehydrogenase cytochrome c subunit precursor); soxA_1 (SoxAX cytochrome complex subunit A precursor); norB (Nitric oxide reductase subunit B); soxA_2 (SoxAX cytochrome complex subunit A precursor) -> Cytochrome c
rsmI (Ribosomal RNA small subunit methyltransferase I); SJM36475.1 (Hypothetical protein); SJM36476.1 (Outer membrane lipoprotein); nlhH (Carboxylesterase NlhH); SJM36478.1 (Transcriptional regulator BolA) -> Mixed, incl. BON domain, and BolA protein
argB (Acetylglutamate kinase); mdeA (Methionine gamma-lyase); dapL (LL-diaminopimelate aminotransferase); avtA (Valine--pyruvate aminotransferase); patB (Cystathionine beta-lyase PatB); cysM (Cysteine synthase B); asd (Aspartate-semialdehyde dehydrogenase); dapB (4-hydroxy-tetrahydrodipicolinate reductase); argE (Acetylornithine deacetylase); dapdh (Meso-diaminopimelate D-dehydrogenase); SJM36540.1 (Carboxynorspermidine synthase); nspC (Carboxynorspermidine/carboxyspermidine decarboxylase); metZ (O-succinylhomoserine sulfhydrylase); metK (S-adenosylmethionine synthase); sdaA (L-serine dehydratase 1); pdxB (Erythronate-4-phosphate dehydrogenase); lysA (Diaminopimelate decarboxylase); dapF (Diaminopimelate epimerase); argH1 (Argininosuccinate lyase 1); leuC (3-isopropylmalate dehydratase large subunit); leuD1 (3-isopropylmalate dehydratase small subunit 1); leuB (3-isopropylmalate dehydrogenase); metX (Homoserine O-acetyltransferase); SJM37208.1 (Hypothetical protein); cysS (Cysteine--tRNA ligase); argJ (Arginine biosynthesis bifunctional protein ArgJ); cysE (Serine acetyltransferase); dapA (4-hydroxy-tetrahydrodipicolinate synthase); ahcY (Adenosylhomocysteinase); metF (5,10-methylenetetrahydrofolate reductase); hom (Homoserine dehydrogenase); SJM37351.1 (Soluble hydrogenase 42 kDa subunit); serB (Phosphoserine phosphatase); alaA (Glutamate-pyruvate aminotransferase AlaA); argF (Ornithine carbamoyltransferase); ilvC (Ketol-acid reductoisomerase); ilvH (Acetolactate synthase isozyme 3 small subunit); ilvI (Acetolactate synthase isozyme 3 large subunit); metH (Methionine synthase); thrC (Threonine synthase); leuA (2-isopropylmalate synthase); lrp (Leucine-responsive regulatory protein); dapD (2,3,4,5-tetrahydropyridine-2,6-dicarboxylate N-succinyltransferase); ltaE (Low specificity L-threonine aldolase); serA (D-3-phosphoglycerate dehydrogenase); thrB (Homoserine kinase); argG (Argininosuccinate synthase); ygeX (Diaminopropionate ammonia-lyase); argC (N-acetyl-gamma-glutamyl-phosphate reductase); ask (Aspartokinase); ilvA (L-threonine dehydratase biosynthetic IlvA); argA (Amino-acid acetyltransferase); xecA1 (2-hydroxypropyl-CoM lyase); argD (Acetylornithine aminotransferase); serC (Phosphoserine aminotransferase); ilvE (Branched-chain-amino-acid aminotransferase); ilvD (Dihydroxy-acid dehydratase); dapE (Succinyl-diaminopimelate desuccinylase) -> Alpha-amino acid biosynthetic process, and Aminotransferase class I and II
